trehalose biosynthesis I

Organism: Zea mays Tzi8
Source: MaizeGDB_E2P2_Tzi8 E2P2 pathway table (computationally predicted pathway/genome database)

Identifier: TRESYN-PWY
Synonyms: trehalose biosynthesis
Pathway class: Trehalose Biosynthesis
Linked pathways: α,α-trehalose -> trehalose degradation II (cytosolic)
Evidence in the reference record: experimental

Summary (from the reference record of this pathway):
General Information: α,α-trehalose is a disaccharide widespread among microorganisms and invertebrates [PMID 4377836], where it plays a role in stress protection, particularly with regard to desiccation, freezing, and heat stress [PMID 2256682, 9302019]. Until recently, it was thought that plants did not produce trehalose. However, using GC-MS and NMR analysis, trehalose was shown to be produced in Arabidopsis [PMID 11520870]. In fact, an Arabidopsis mutant with a T-DNA insertion disrupting AtTPS1 is embryo lethal, indicating that trehalose synthesis plays an essential role in plants [PMID 11851922]. The biosynthesis pathway is the same for all species and comprises two steps: the formation of α,α-trehalose 6-phosphate from glucose and glucose 6-phosphate by a trehalose-6-phosphate synthase (TPS) and the conversion of this compound into trehalose by a trehalose-phosphatase (TPP). In Arabidopsis, a large number of genes were shown to be structurally related to both TPSs and TPPs [PMID 11701378], however, only a handful have been shown so far to possess those activities [PMID 11520870].

Steps:
1. UDP-α-D-glucose + D-glucopyranose 6-phosphate => α,α-trehalose 6-phosphate + UDP + H+ (EC 2.4.1.15; TREHALOSE6PSYN-RXN)
   enzyme: alpha,alpha-trehalose-phosphate synthase (UDP-forming), encoded by Zm00042ab009750, Zm00042ab041730, Zm00042ab043210, Zm00042ab095450, Zm00042ab101120, Zm00042ab137670, Zm00042ab156040, Zm00042ab156050, Zm00042ab156060, Zm00042ab158300, Zm00042ab158310, Zm00042ab179140, Zm00042ab183210, Zm00042ab185280, Zm00042ab200670, Zm00042ab203120, Zm00042ab217480, Zm00042ab268240, Zm00042ab306380, Zm00042ab326360, Zm00042ab326960, Zm00042ab369650, Zm00042ab378720, Zm00042ab388100, Zm00042ab399310, Zm00042ab399320, Zm00042ab400650
2. α,α-trehalose 6-phosphate + H2O => α,α-trehalose + phosphate (EC 3.1.3.12; TREHALOSEPHOSPHA-RXN)
   enzyme: trehalose-phosphatase, encoded by Zm00042ab009750, Zm00042ab018960, Zm00042ab043120, Zm00042ab043210, Zm00042ab095450, Zm00042ab100890, Zm00042ab101120, Zm00042ab107940, Zm00042ab112520, Zm00042ab125460, Zm00042ab156050, Zm00042ab158300, Zm00042ab158310, Zm00042ab185250, Zm00042ab185280, Zm00042ab200670, Zm00042ab202440, Zm00042ab260560, Zm00042ab265900, Zm00042ab268240, Zm00042ab326960, Zm00042ab343030, Zm00042ab343040, Zm00042ab389600, Zm00042ab400650, Zm00042ab409300, Zm00042ab457980

Genes (42): Zm00042ab009750, Zm00042ab041730, Zm00042ab043210, Zm00042ab095450, Zm00042ab101120, Zm00042ab137670, Zm00042ab156040, Zm00042ab156050, Zm00042ab156060, Zm00042ab158300, Zm00042ab158310, Zm00042ab179140, Zm00042ab183210, Zm00042ab185280, Zm00042ab200670, Zm00042ab203120, Zm00042ab217480, Zm00042ab268240, Zm00042ab306380, Zm00042ab326360, Zm00042ab326960, Zm00042ab369650, Zm00042ab378720, Zm00042ab388100, Zm00042ab399310, Zm00042ab399320, Zm00042ab400650, Zm00042ab018960, Zm00042ab043120, Zm00042ab100890, Zm00042ab107940, Zm00042ab112520, Zm00042ab125460, Zm00042ab185250, Zm00042ab202440, Zm00042ab260560, Zm00042ab265900, Zm00042ab343030, Zm00042ab343040, Zm00042ab389600, Zm00042ab409300, Zm00042ab457980
